One subsystem of EMBL GEMs Leptolyngbya ohadii IS1, a genome-scale metabolic model of Leptolyngbya ohadii IS1: 9 reactions and 7 genes.
The model file names no subsystems; reactions are grouped by the subsystem or pathway that their identifiers have in BiGG, VMH, KEGG or MetaCyc, so a group may be only a fragment of its pathway.

reaction | equation | compartment | EC | gene rule | PMID
Alpha amylase | Starch => Dextrin | extracellular space | 3.2.1.1 | WP_088892600.1 | -
Aldehyde dehydrogenase  propanal  NAD | H2O + NAD+ + Propanal => 2 H+ + NADH + Propionate (n-C3:0) | cytosol | - | WP_088892121.1 | -
Aldehyde dehydrogenase  aminoacetaldehyde  NAD | H2O + NAD+ + Aminoacetaldehyde => Glycine + H+ + NADH | cytosol | - | WP_088892121.1 | -
Aldehyde dehydrogenase  hexanal  NAD | H2O + NAD+ + Hexanal => 2 H+ + Hexanoate (n-C6:0) + NADH | cytosol | 1.2.1.3, 1.2.1.36, 1.2.1.48 | WP_088892121.1 | -
FORAMD | H2O + Formamide => Formate + Ammonium | cytosol | 3.5.1.49 | WP_088890231.1 or WP_088891850.1 | -
Gluconokinase | ATP + D Gluconate => 6-Phospho-D-gluconate + ADP + H+ | cytosol | 2.7.1.12 | WP_088889448.1 | -
Inositol catabolic reactions  lumped | ATP + 2-Inosose => ADP + Dihydroxyacetone phosphate + 2 H+ + Malonate semialdehyde | cytosol | - | - | -
Maltodextrin glucosidase  dextrin | 2 H2O + Dextrin => 2 D-Glucose | cytosol | - | WP_088889492.1 | -
B phosphoglucomutase | Beta D glucose 6 phosphate <=> Beta D Glucose 1 phosphate | cytosol | 5.4.2.6 | WP_088891649.1 | -

Subsystem: Carbohydrates and related molecules